Tricarboxylic acid cycle in Confluentibacter flavum

Class: Carbohydrate metabolism. Proteins placed by automatic annotation (unreviewed entries).

Sub-pathway: (S)-malate from fumarate
Step 1 of 1: fumarate hydratase (EC 4.2.1.2). Genes: fumC (CSW08_14985, A0A2N3HGT4)
  (S)-malate = fumarate + H2O [RHEA:12460]

Sub-pathway: isocitrate from oxaloacetate
Step 1 of 2: citrate synthase (unknown stereospecificity) (EC 2.3.3.16); citrate (Si)-synthase (EC 2.3.3.1). Genes: gltA (CSW08_08045, A0A2N3HKJ3)
  oxaloacetate + acetyl-CoA + H2O = citrate + CoA + H(+) [RHEA:16845]
Step 2 of 2: aconitate hydratase (EC 4.2.1.3). Genes: CSW08_02900 (A0A2N3HNE0)
  citrate = D-threo-isocitrate [RHEA:10336]

Sub-pathway: succinate from succinyl-CoA (ligase route)
Step 1 of 1: succinate--CoA ligase (ADP-forming) (EC 6.2.1.5); succinate--CoA ligase (GDP-forming) (EC 6.2.1.4). Genes: sucD (CSW08_14625, A0A2N3HGV8), sucC (CSW08_14355, A0A2N3HH39)
  succinate + ATP + CoA = succinyl-CoA + ADP + phosphate [RHEA:17661]
  GTP + succinate + CoA = succinyl-CoA + GDP + phosphate [RHEA:22120]
